Organism: Agrobacterium bohemicum. Proteins placed by automatic annotation (unreviewed entries).

Sub-pathway: 2-dehydro-3-deoxy-D-gluconate from pectin
Step 4 of 5: 5-dehydro-4-deoxy-D-glucuronate isomerase (EC 5.3.1.17). Genes: kduI (ATO67_17055, A0A135P8R1)
  5-dehydro-4-deoxy-D-glucuronate = 3-deoxy-D-glycero-2,5-hexodiulosonate [RHEA:23896]

Pathway: pectin degradation (glycan metabolism) in Agrobacterium bohemicum.
